Pathway: Valine, leucine and isoleucine biosynthesis - Streptomyces incarnatus
KEGG pathway sinn00290
Organism: Streptomyces incarnatus (Prokaryotes > Bacteria > Actinomycetota > Streptomyces)
The steps and any description are KEGG's general ones. This genome's genes are matched to them by orthology.
Class: Metabolism > Amino acid metabolism

## Valine/isoleucine biosynthesis, pyruvate => valine / 2-oxobutanoate => isoleucine (module M00019, complete in this genome)
1. Pyruvate => (S)-2-Acetolactate. (S)-2-Acetolactate + CO2 <=> 2 Pyruvate (R00226, EC 2.2.1.6). Catalysed by acetolactate synthase I/II/III large subunit: ABB07_11530, ABB07_24215; acetolactate synthase I/III small subunit: ABB07_11525.
2. (S)-2-Acetolactate <=> 3-Hydroxy-3-methyl-2-oxobutanoic acid (R05071, EC 1.1.1.86). Catalysed by ketol-acid reductoisomerase: ABB07_11520.
3. 3-Hydroxy-3-methyl-2-oxobutanoic acid <=> (R)-2,3-Dihydroxy-3-methylbutanoate. (R)-2,3-Dihydroxy-3-methylbutanoate + NADP+ <=> 3-Hydroxy-3-methyl-2-oxobutanoic acid + NADPH + H+ (R04440, EC 1.1.1.86). Catalysed by ketol-acid reductoisomerase: ABB07_11520.
* Alternative to steps 2-3: (S)-2-Acetolactate => (R)-2,3-Dihydroxy-3-methylbutanoate. (R)-2,3-Dihydroxy-3-methylbutanoate + NADP+ <=> (S)-2-Acetolactate + NADPH + H+ (R04439, EC 1.1.1.86). Catalysed by ketol-acid reductoisomerase: ABB07_11520.
4. (R)-2,3-Dihydroxy-3-methylbutanoate => 3-Methyl-2-oxobutanoic acid. (R)-2,3-Dihydroxy-3-methylbutanoate <=> 3-Methyl-2-oxobutanoic acid + H2O (R04441, EC 4.2.1.9). Catalysed by dihydroxy-acid dehydratase: ABB07_16870.
5. 3-Methyl-2-oxobutanoic acid => L-Valine. L-Valine + 2-Oxoglutarate <=> 3-Methyl-2-oxobutanoic acid + L-Glutamate (R01214, EC 2.6.1.42). Catalysed by branched-chain amino acid aminotransferase: ABB07_11465, ABB07_31035.
6. New starting compound: 2-Oxobutanoate => (S)-2-Aceto-2-hydroxybutanoate. Pyruvate + 2-Oxobutanoate <=> (S)-2-Aceto-2-hydroxybutanoate + CO2 (R08648, EC 2.2.1.6). Catalysed by acetolactate synthase I/II/III large subunit: ABB07_11530, ABB07_24215; acetolactate synthase I/III small subunit: ABB07_11525.
7. (S)-2-Aceto-2-hydroxybutanoate <=> (R)-3-Hydroxy-3-methyl-2-oxopentanoate (R05069, EC 1.1.1.86). Catalysed by ketol-acid reductoisomerase: ABB07_11520.
8. (R)-3-Hydroxy-3-methyl-2-oxopentanoate <=> (R)-2,3-Dihydroxy-3-methylpentanoate. (R)-2,3-Dihydroxy-3-methylpentanoate + NADP+ <=> (R)-3-Hydroxy-3-methyl-2-oxopentanoate + NADPH + H+ (R05068, EC 1.1.1.86). Catalysed by ketol-acid reductoisomerase: ABB07_11520.
9. (R)-2,3-Dihydroxy-3-methylpentanoate => (S)-3-Methyl-2-oxopentanoic acid. (R)-2,3-Dihydroxy-3-methylpentanoate <=> (S)-3-Methyl-2-oxopentanoic acid + H2O (R05070, EC 4.2.1.9). Catalysed by dihydroxy-acid dehydratase: ABB07_16870.
10. (S)-3-Methyl-2-oxopentanoic acid => L-Isoleucine. L-Isoleucine + 2-Oxoglutarate <=> (S)-3-Methyl-2-oxopentanoic acid + L-Glutamate (R02199, EC 2.6.1.42). Catalysed by branched-chain amino acid aminotransferase: ABB07_11465, ABB07_31035.

## Leucine biosynthesis, 2-oxoisovalerate => 2-oxoisocaproate (module M00432, complete in this genome)
1. 3-Methyl-2-oxobutanoic acid + Acetyl-CoA => alpha-Isopropylmalate. alpha-Isopropylmalate + CoA <=> Acetyl-CoA + 3-Methyl-2-oxobutanoic acid + H2O (R01213, EC 2.3.3.13). Catalysed by 2-isopropylmalate synthase: ABB07_05695, ABB07_11420, ABB07_25645.
2. alpha-Isopropylmalate <=> (2R,3S)-3-Isopropylmalate. alpha-Isopropylmalate <=> 2-Isopropylmaleate + H2O (R03968, EC 4.2.1.33). Catalysed by 3-isopropylmalate/(R)-2-methylmalate dehydratase large subunit: ABB07_11260; 3-isopropylmalate/(R)-2-methylmalate dehydratase small subunit: ABB07_11255. Then: (2R,3S)-3-Isopropylmalate <=> 2-Isopropylmaleate + H2O (R04001, EC 4.2.1.33). Catalysed by 3-isopropylmalate/(R)-2-methylmalate dehydratase large subunit: ABB07_11260; 3-isopropylmalate/(R)-2-methylmalate dehydratase small subunit: ABB07_11255.
3. (2R,3S)-3-Isopropylmalate => 4-Methyl-2-oxopentanoate. (2R,3S)-3-Isopropylmalate + NAD+ <=> (2S)-2-Isopropyl-3-oxosuccinate + NADH + H+ (R04426, EC 1.1.1.85). Catalysed by 3-isopropylmalate dehydrogenase: ABB07_11470. Then: 4-Methyl-2-oxopentanoate + CO2 <=> (2S)-2-Isopropyl-3-oxosuccinate (R01652). Non-enzymatic.

## Isoleucine biosynthesis, pyruvate => 2-oxobutanoate (module M00535, partly present)
1. Pyruvate => (R)-2-Methylmalate. Reaction R07399. No gene is listed for this step.
2. (R)-2-Methylmalate => 2-Methylmaleate. (R)-2-Methylmalate <=> 2-Methylmaleate + H2O (R03896, EC 4.2.1.35). Catalysed by 3-isopropylmalate/(R)-2-methylmalate dehydratase large subunit: ABB07_11260; 3-isopropylmalate/(R)-2-methylmalate dehydratase small subunit: ABB07_11255.
3. 2-Methylmaleate => D-erythro-3-Methylmalate. 2-Methylmaleate + H2O <=> D-erythro-3-Methylmalate (R03898, EC 4.2.1.35). Catalysed by 3-isopropylmalate/(R)-2-methylmalate dehydratase large subunit: ABB07_11260; 3-isopropylmalate/(R)-2-methylmalate dehydratase small subunit: ABB07_11255.
4. D-erythro-3-Methylmalate => 2-Oxobutanoate. 2-Oxobutanoate + CO2 + NADH + H+ <=> D-erythro-3-Methylmalate + NAD+ (R00994, EC 1.1.1.85). Catalysed by 3-isopropylmalate dehydrogenase: ABB07_11470.

## Further reactions
* L-Threonine => 2-Oxobutanoate. L-Threonine <=> 2-Oxobutanoate + Ammonia (R00996, EC 4.3.1.19). Catalysed by threonine dehydratase: ABB07_14195.
* 3-Methyl-2-oxobutanoic acid <=> L-Valine. L-Valine + Pyruvate <=> 3-Methyl-2-oxobutanoic acid + L-Alanine (R01215, EC 2.6.1.66). Catalysed by valine--pyruvate aminotransferase: ABB07_39605; alanine-synthesizing transaminase: ABB07_07335, ABB07_14085.
* L-Leucine <=> 4-Methyl-2-oxopentanoate. L-Leucine + 2-Oxoglutarate <=> 4-Methyl-2-oxopentanoate + L-Glutamate (R01090, EC 2.6.1.42). Catalysed by branched-chain amino acid aminotransferase: ABB07_11465, ABB07_31035.

## Modules complete in this genome
* Valine/isoleucine biosynthesis, pyruvate => valine / 2-oxobutanoate => isoleucine (M00019)
* Isoleucine biosynthesis, threonine => 2-oxobutanoate => isoleucine (M00570)
* Leucine biosynthesis, 2-oxoisovalerate => 2-oxoisocaproate (M00432)
